# Ascorbate and aldarate metabolism - Anabaena sp. WA102
KEGG pathway awa00053
Organism: Anabaena sp. WA102 (Prokaryotes > Bacteria > Cyanobacteriota > Anabaena)
Derived from the reference map by orthology, which does not show that the pathway is active here.
Class: Metabolism > Carbohydrate metabolism

UDP-GlcA/GalA biosynthesis, UDP-Glc => UDP-GlcA => UDP-GalA (module M00999, complete in this genome)
(1) UDP-glucose => UDP-glucuronate. UDP-glucose + H2O + 2 NAD+ <=> UDP-glucuronate + 2 NADH + 2 H+ (R00286, EC 1.1.1.22). Catalysed by UDPglucose 6-dehydrogenase: AA650_14040.
(2) UDP-glucuronate <=> UDP-D-galacturonate (R01385, EC 5.1.3.6). Catalysed by UDP-glucuronate 4-epimerase: AA650_00155.

Further reactions
- D-Glucuronolactone <=> D-Glucarate. D-Glucuronolactone + NAD+ + 2 H2O <=> D-Glucarate + NADH + H+ (R02957, EC 1.2.1.3). Catalysed by aldehyde dehydrogenase (NAD+): AA650_22330.
- 2,5-Dioxopentanoate <=> 2-Oxoglutarate. 2,5-Dioxopentanoate + NADP+ + H2O <=> 2-Oxoglutarate + NADPH + H+ (R00264, EC 1.2.1.3). Catalysed by aldehyde dehydrogenase (NAD+): AA650_22330.

Modules complete in this genome
- UDP-GlcA/GalA biosynthesis, UDP-Glc => UDP-GlcA => UDP-GalA (M00999)
